# Valine, leucine and isoleucine degradation - Burkholderia mayonis
KEGG pathway buu00280
Organism: Burkholderia mayonis (Prokaryotes > Bacteria > Betaproteobacteria > Burkholderia)
Projected from a reference pathway through KEGG orthologs, so not all of it need apply to this organism.
Class: Metabolism > Amino acid metabolism

## Leucine degradation, leucine => acetoacetate + acetyl-CoA (module M00036, complete in this genome)
Step 1: L-Leucine <=> 4-Methyl-2-oxopentanoate. L-Leucine + 2-Oxoglutarate <=> 4-Methyl-2-oxopentanoate + L-Glutamate (R01090, EC 2.6.1.42). Catalysed by branched-chain amino acid aminotransferase: WS70_03970, WS70_26445.
Step 2: 4-Methyl-2-oxopentanoate + Enzyme N6-(lipoyl)lysine => [Dihydrolipoyllysine-residue (2-methylpropanoyl)transferase] S-(3-methylbutanoyl)dihydrolipoyllysine. 4-Methyl-2-oxopentanoate + Thiamin diphosphate <=> 3-Methyl-1-hydroxybutyl-ThPP + CO2 (R07601, EC 1.2.4.4). Catalysed by 2-oxoisovalerate dehydrogenase E1 component subunit alpha: WS70_27790, WS70_28285; 2-oxoisovalerate dehydrogenase E1 component subunit beta: WS70_27785, WS70_28280. Then: 3-Methyl-1-hydroxybutyl-ThPP + Enzyme N6-(lipoyl)lysine <=> [Dihydrolipoyllysine-residue (2-methylpropanoyl)transferase] S-(3-methylbutanoyl)dihydrolipoyllysine + Thiamin diphosphate (R07602, EC 1.2.4.4). Catalysed by 2-oxoisovalerate dehydrogenase E1 component subunit alpha: WS70_27790, WS70_28285; 2-oxoisovalerate dehydrogenase E1 component subunit beta: WS70_27785, WS70_28280.
Step 3: [Dihydrolipoyllysine-residue (2-methylpropanoyl)transferase] S-(3-methylbutanoyl)dihydrolipoyllysine => 3-Methylbutanoyl-CoA + Enzyme N6-(dihydrolipoyl)lysine. 3-Methylbutanoyl-CoA + Enzyme N6-(dihydrolipoyl)lysine <=> CoA + [Dihydrolipoyllysine-residue (2-methylpropanoyl)transferase] S-(3-methylbutanoyl)dihydrolipoyllysine (R04097, EC 2.3.1.168). Catalysed by 2-oxoisovalerate dehydrogenase E2 component (dihydrolipoyl transacylase): WS70_27780, WS70_28275.
Step 4: Enzyme N6-(dihydrolipoyl)lysine => Enzyme N6-(lipoyl)lysine. Enzyme N6-(dihydrolipoyl)lysine + NAD+ <=> Enzyme N6-(lipoyl)lysine + NADH + H+ (R07618, EC 1.8.1.4). Catalysed by dihydrolipoyl dehydrogenase: WS70_06235, WS70_09770, WS70_28270.
Step 5: From the product of step 3: 3-Methylbutanoyl-CoA => 3-Methylcrotonyl-CoA. 3-Methylbutanoyl-CoA + FAD <=> 3-Methylcrotonyl-CoA + FADH2 (R04095, EC 1.3.8.4, 1.3.8.7). Catalysed by acyl-CoA dehydrogenase: WS70_10450, WS70_11610, WS70_14670, WS70_26720, WS70_27590, WS70_27660; isovaleryl-CoA dehydrogenase: WS70_24845.
Step 6: 3-Methylcrotonyl-CoA => 3-Methylglutaconyl-CoA. ATP + 3-Methylcrotonyl-CoA + HCO3- <=> ADP + Orthophosphate + 3-Methylglutaconyl-CoA (R04138, EC 6.4.1.4). Catalysed by 3-methylcrotonyl-CoA carboxylase alpha subunit: WS70_24830; 3-methylcrotonyl-CoA carboxylase beta subunit: WS70_24840.
Step 7: 3-Methylglutaconyl-CoA <=> (S)-3-Hydroxy-3-methylglutaryl-CoA. (S)-3-Hydroxy-3-methylglutaryl-CoA <=> 3-Methylglutaconyl-CoA + H2O (R02085, EC 4.2.1.18). Catalysed by methylglutaconyl-CoA hydratase: WS70_24835.
Step 8: (S)-3-Hydroxy-3-methylglutaryl-CoA => Acetoacetate. (S)-3-Hydroxy-3-methylglutaryl-CoA <=> Acetyl-CoA + Acetoacetate (R01360, EC 4.1.3.4). Catalysed by hydroxymethylglutaryl-CoA lyase: WS70_15780.

## Further reactions
- 3-Methyl-2-oxobutanoic acid + Thiamin diphosphate => 2-Methyl-1-hydroxypropyl-ThPP. 3-Methyl-2-oxobutanoic acid + Thiamin diphosphate <=> 2-Methyl-1-hydroxypropyl-ThPP + CO2 (R07599, EC 1.2.4.4). Catalysed by 2-oxoisovalerate dehydrogenase E1 component subunit alpha: WS70_27790, WS70_28285; 2-oxoisovalerate dehydrogenase E1 component subunit beta: WS70_27785, WS70_28280.
- 2-Methyl-1-hydroxypropyl-ThPP + Enzyme N6-(lipoyl)lysine <=> [Dihydrolipoyllysine-residue (2-methylpropanoyl)transferase] S-(2-methylpropanoyl)dihydrolipoyllysine + Thiamin diphosphate (R07600, EC 1.2.4.4). Catalysed by 2-oxoisovalerate dehydrogenase E1 component subunit alpha: WS70_27790, WS70_28285; 2-oxoisovalerate dehydrogenase E1 component subunit beta: WS70_27785, WS70_28280.
- (S)-3-Methyl-2-oxopentanoic acid + Thiamin diphosphate => 2-Methyl-1-hydroxybutyl-ThPP. (S)-3-Methyl-2-oxopentanoic acid + Thiamin diphosphate <=> 2-Methyl-1-hydroxybutyl-ThPP + CO2 (R07603, EC 1.2.4.4). Catalysed by 2-oxoisovalerate dehydrogenase E1 component subunit alpha: WS70_27790, WS70_28285; 2-oxoisovalerate dehydrogenase E1 component subunit beta: WS70_27785, WS70_28280.
- Enzyme N6-(lipoyl)lysine + 2-Methyl-1-hydroxybutyl-ThPP => [Dihydrolipoyllysine-residue (2-methylpropanoyl)transferase] S-(2-methylbutanoyl)dihydrolipoyllysine + Thiamin diphosphate. 2-Methyl-1-hydroxybutyl-ThPP + Enzyme N6-(lipoyl)lysine <=> [Dihydrolipoyllysine-residue (2-methylpropanoyl)transferase] S-(2-methylbutanoyl)dihydrolipoyllysine + Thiamin diphosphate (R07604, EC 1.2.4.4). Catalysed by 2-oxoisovalerate dehydrogenase E1 component subunit alpha: WS70_27790, WS70_28285; 2-oxoisovalerate dehydrogenase E1 component subunit beta: WS70_27785, WS70_28280.
- [Dihydrolipoyllysine-residue (2-methylpropanoyl)transferase] S-(2-methylbutanoyl)dihydrolipoyllysine => (S)-2-Methylbutanoyl-CoA + Enzyme N6-(dihydrolipoyl)lysine. (S)-2-Methylbutanoyl-CoA + Enzyme N6-(dihydrolipoyl)lysine <=> CoA + [Dihydrolipoyllysine-residue (2-methylpropanoyl)transferase] S-(2-methylbutanoyl)dihydrolipoyllysine (R03174, EC 2.3.1.168). Catalysed by 2-oxoisovalerate dehydrogenase E2 component (dihydrolipoyl transacylase): WS70_27780, WS70_28275.
- (S)-2-Methylbutanoyl-CoA => 2-Methylbut-2-enoyl-CoA. (S)-2-Methylbutanoyl-CoA + Acceptor <=> 2-Methylbut-2-enoyl-CoA + Reduced acceptor (R03172, EC 1.3.8.7). Catalysed by acyl-CoA dehydrogenase: WS70_10450, WS70_11610, WS70_14670, WS70_26720, WS70_27590, WS70_27660.
- 2-Methylbut-2-enoyl-CoA => (2S,3S)-3-Hydroxy-2-methylbutanoyl-CoA. (2S,3S)-3-Hydroxy-2-methylbutanoyl-CoA <=> 2-Methylbut-2-enoyl-CoA + H2O (R04204, EC 4.2.1.17). Catalysed by enoyl-CoA hydratase: WS70_02500; 3-hydroxyacyl-CoA dehydrogenase / enoyl-CoA hydratase / 3-hydroxybutyryl-CoA epimerase: WS70_00060.
- (2S,3S)-3-Hydroxy-2-methylbutanoyl-CoA <=> 2-Methylacetoacetyl-CoA. (2S,3S)-3-Hydroxy-2-methylbutanoyl-CoA + NAD+ <=> 2-Methylacetoacetyl-CoA + NADH + H+ (R04203, EC 1.1.1.35). Catalysed by 3-hydroxyacyl-CoA dehydrogenase / enoyl-CoA hydratase / 3-hydroxybutyryl-CoA epimerase: WS70_00060.
- 2-Methylacetoacetyl-CoA => Propanoyl-CoA + Acetyl-CoA. Propanoyl-CoA + Acetyl-CoA <=> CoA + 2-Methylacetoacetyl-CoA (R00927, EC 2.3.1.16). Catalysed by acetyl-CoA acyltransferase: WS70_07470, WS70_14490.
- Acetyl-CoA <=> Acetoacetyl-CoA. 2 Acetyl-CoA <=> CoA + Acetoacetyl-CoA (R00238, EC 2.3.1.16, 2.3.1.9). Catalysed by acetyl-CoA C-acetyltransferase: WS70_07470, WS70_00065, WS70_09090, WS70_09120, WS70_15585; acetyl-CoA acyltransferase: WS70_07470, WS70_14490.
- [Dihydrolipoyllysine-residue (2-methylpropanoyl)transferase] S-(2-methylpropanoyl)dihydrolipoyllysine => 2-Methylpropanoyl-CoA + Enzyme N6-(dihydrolipoyl)lysine. 2-Methylpropanoyl-CoA + Enzyme N6-(dihydrolipoyl)lysine <=> CoA + [Dihydrolipoyllysine-residue (2-methylpropanoyl)transferase] S-(2-methylpropanoyl)dihydrolipoyllysine (R02662, EC 2.3.1.168). Catalysed by 2-oxoisovalerate dehydrogenase E2 component (dihydrolipoyl transacylase): WS70_27780, WS70_28275.
- 2-Methylpropanoyl-CoA => 2-Methylprop-2-enoyl-CoA. 2-Methylpropanoyl-CoA + Acceptor <=> 2-Methylprop-2-enoyl-CoA + Reduced acceptor (R02661, EC 1.3.8.7). Catalysed by acyl-CoA dehydrogenase: WS70_10450, WS70_11610, WS70_14670, WS70_26720, WS70_27590, WS70_27660.
- 2-Methylprop-2-enoyl-CoA => (S)-3-Hydroxyisobutyryl-CoA. 2-Methylprop-2-enoyl-CoA + H2O <=> (S)-3-Hydroxyisobutyryl-CoA (R04224, EC 4.2.1.17). Catalysed by enoyl-CoA hydratase: WS70_02500; 3-hydroxyacyl-CoA dehydrogenase / enoyl-CoA hydratase / 3-hydroxybutyryl-CoA epimerase: WS70_00060.
- (S)-3-Hydroxyisobutyrate <=> (S)-Methylmalonate semialdehyde. (S)-3-Hydroxyisobutyrate + NAD+ <=> (S)-Methylmalonate semialdehyde + NADH + H+ (R05066, EC 1.1.1.31). Catalysed by 3-hydroxyisobutyrate dehydrogenase: WS70_20500, WS70_28235.
- (S)-Methylmalonate semialdehyde => Methylmalonate. (S)-Methylmalonate semialdehyde + NAD+ + H2O <=> Methylmalonate + NADH + H+ (R03869, EC 1.2.1.3). Catalysed by aldehyde dehydrogenase (NAD+): WS70_05020, WS70_09040, WS70_17975.
- 3-Methylcrotonyl-CoA <=> 3-Hydroxyisovaleryl-CoA. 3-Hydroxyisovaleryl-CoA <=> 3-Methylcrotonyl-CoA + H2O (R04137, EC 4.2.1.17). Catalysed by enoyl-CoA hydratase: WS70_02500; 3-hydroxyacyl-CoA dehydrogenase / enoyl-CoA hydratase / 3-hydroxybutyryl-CoA epimerase: WS70_00060.
- Acetoacetate <=> Acetoacetyl-CoA. Succinyl-CoA + Acetoacetate <=> Succinate + Acetoacetyl-CoA (R00410, EC 2.8.3.5). Catalysed by 3-oxoacid CoA-transferase subunit A: WS70_09985; 3-oxoacid CoA-transferase subunit B: WS70_09980.
- L-Valine <=> 3-Methyl-2-oxobutanoic acid. L-Valine + 2-Oxoglutarate <=> 3-Methyl-2-oxobutanoic acid + L-Glutamate (R01214, EC 2.6.1.42). Catalysed by branched-chain amino acid aminotransferase: WS70_03970, WS70_26445.
- 2-Methyl-3-oxopropanoate => Propanoyl-CoA. 2-Methyl-3-oxopropanoate + CoA + NAD+ <=> Propanoyl-CoA + CO2 + NADH + H+ (R00922, EC 1.2.1.27). Catalysed by malonate-semialdehyde dehydrogenase (acetylating) / methylmalonate-semialdehyde dehydrogenase: WS70_00465, WS70_20495, WS70_21060.
- L-Isoleucine <=> (S)-3-Methyl-2-oxopentanoic acid. L-Isoleucine + 2-Oxoglutarate <=> (S)-3-Methyl-2-oxopentanoic acid + L-Glutamate (R02199, EC 2.6.1.42). Catalysed by branched-chain amino acid aminotransferase: WS70_03970, WS70_26445.
- L-3-Aminoisobutanoate <=> (S)-Methylmalonate semialdehyde. L-Alanine + (S)-Methylmalonate semialdehyde <=> Pyruvate + L-3-Aminoisobutanoate (R04187, EC 2.6.1.18). Catalysed by beta-alanine--pyruvate transaminase: WS70_13470, WS70_21055.

## Modules complete in this genome
- Leucine degradation, leucine => acetoacetate + acetyl-CoA (M00036)
